MapMan bin: Protein homeostasis > ubiquitin-proteasome system > ubiquitin-fold protein deconjugation > UFM deconjugation > UFM1-specific protease
Species: Tripterygium wilfordii
Database: MapMan bin assignment (PLAZA 5.0)
Identifier: 19.2.3.4.1
Parent bin: Protein homeostasis > ubiquitin-proteasome system > ubiquitin-fold protein deconjugation > UFM deconjugation

Genes assigned to this bin (1):
- TWI39G0152
